DNA damage response > homologous recombination repair (HR) > BRCA1-BARD1 DNA-damage response heterodimer
Avicennia marina, MapMan bin assignment (PLAZA 5.0)

Identifier: 14.3.1
Parent bin: DNA damage response > homologous recombination repair (HR)
Child terms with annotated genes: DNA damage response > homologous recombination repair (HR) > BRCA1-BARD1 DNA-damage response heterodimer > component BRCA1/BARD1 (4)

DNA damage response > homologous recombination repair (HR) > BRCA1-BARD1 DNA-damage response heterodimer > component BRCA1/BARD1 (4):
- MSTRG.14209
- MSTRG.18343
- MSTRG.21471
- MSTRG.7525
